LPS lipid A biosynthesis in Glycomyces sambucus

Class: Bacterial outer membrane biogenesis. Proteins placed by automatic annotation (unreviewed entries).

Member: glucosamine-1-phosphate N-acetyltransferase (EC 2.3.1.157); UDP-N-acetylglucosamine diphosphorylase (EC 2.7.7.23). Genes: glmU (SAMN05216298_4138, A0A1G9KLW7)
  alpha-D-glucosamine 1-phosphate + acetyl-CoA = N-acetyl-alpha-D-glucosamine 1-phosphate + CoA + H(+) [RHEA:13725]
  N-acetyl-alpha-D-glucosamine 1-phosphate + UTP + H(+) = UDP-N-acetyl-alpha-D-glucosamine + diphosphate [RHEA:13509]
